Organism: Brassica rapa
Source: MapMan bin assignment (PLAZA 5.0)

Component TFC1/Tau95 (2):
BraA01t02385Z, BraA02t09001Z

Component TFC2/YY1 (2):
BraSC35t46002Z, BraA03t10921Z

Promotor-binding component TFC3 (1):
BraA07t28494Z

Component TFC4/Tau131 (1):
BraA06t24509Z

Component TFC7/Tau55 (1):
BraA02t05327Z

MapMan bin: RNA biosynthesis > RNA polymerase III-dependent transcription > TFIIIc transcription factor complex
Identifier: 15.4.4
Parent bin: RNA biosynthesis > RNA polymerase III-dependent transcription
Child terms with annotated genes: RNA biosynthesis > RNA polymerase III-dependent transcription > TFIIIc transcription factor complex > component TFC1/Tau95 (2); RNA biosynthesis > RNA polymerase III-dependent transcription > TFIIIc transcription factor complex > component TFC2/YY1 (2); RNA biosynthesis > RNA polymerase III-dependent transcription > TFIIIc transcription factor complex > promotor-binding component TFC3 (1); RNA biosynthesis > RNA polymerase III-dependent transcription > TFIIIc transcription factor complex > component TFC4/Tau131 (1); RNA biosynthesis > RNA polymerase III-dependent transcription > TFIIIc transcription factor complex > component TFC7/Tau55 (1)
